3-deoxy-D-manno-octulosonate biosynthesis in Roseibium marinum

Class: Carbohydrate biosynthesis. Proteins placed by automatic annotation (unreviewed entries).

Sub-pathway: 3-deoxy-D-manno-octulosonate from D-ribulose 5-phosphate
Step 2 of 3: 3-deoxy-8-phosphooctulonate synthase (EC 2.5.1.55). Genes: kdsA (CLV41_109248, A0A2S3UP42)
  D-arabinose 5-phosphate + phosphoenolpyruvate + H2O = 3-deoxy-alpha-D-manno-2-octulosonate-8-phosphate + phosphate [RHEA:14053]
